Organism: Mus musculus (translated from human by orthology)
Evidence: text mining, prediction, high-throughput screens or automatic expansion of pathway diagrams; not curated as such by hand

Text-mined or predicted regulation:
Rac2 acts on [this gene product] [REACH; PMID 28102848]
Fos (Protein c-Fos) regulates transcription of [this gene product] [ENCODE-proximal, PAZAR, DoRothEA confidence D; PMID 20139302]
Transcription factors without a cited paper, each regulates transcription of [this gene product]: Cebpz, Foxp1, Glyr1, Hmbox1, Sp2 [ReMap, DoRothEA confidence D]; Ctcf, Ets1, Hnf4a, Prdm14, Sox2, Stat1 [PAZAR, DoRothEA confidence D]; Irf3 [ENCODE-proximal, ReMap, DoRothEA confidence D]; Myb [ARACNe-GTEx, RegNetwork, TRED, DoRothEA confidence D]; Mybl2 [ARACNe-GTEx, ReMap, DoRothEA confidence C]; Nfya, Sp1 [ENCODE-proximal]; Tfap2c [HOCOMOCO, PAZAR, DoRothEA confidence C]; Tp53 [RegNetwork, TRED, DoRothEA confidence D]
Phosphorylation at Ser1105 by Csnk2a1 [PhosphoNetworks]
Phosphorylation at Thr1245 by Rac2 [REACH; PMID 28102848]; Csnk2a1 [PhosphoNetworks]
Phosphorylation at Ser1291 by Csnk2a1 [PhosphoNetworks]
Phosphorylation at Ser1295 by Csnk2a1 [PhosphoNetworks]
Phosphorylation at Ser1298 by Csnk2a1 [PhosphoNetworks]
Phosphorylation at Ser1299 by Csnk2a1 [PhosphoNetworks]
Phosphorylation at Ser1328 by Csnk2a1 [PhosphoNetworks]
Phosphorylation at Ser1333 by Csnk2a1 [PhosphoNetworks]
Phosphorylation at Ser1467 by Csnk2a1 [PhosphoNetworks]
Phosphorylation at Ser1470 by Csnk2a1 [PhosphoNetworks]
Phosphorylation at Ser1472 by Csnk2a1 [PhosphoNetworks]

Target: Top2a
Identifier: Q01320
Protein name: DNA topoisomerase 2-alpha